L-methionine biosynthesis via de novo pathway in Musa balbisiana

Class: Amino-acid biosynthesis. Proteins placed by automatic annotation (unreviewed entries).

Sub-pathway: L-homoserine from L-aspartate
Step 1 of 3: aspartate kinase (EC 2.7.2.4). Genes: C4D60_Mb10t22520 (A0A4S8IYX9), C4D60_Mb08t00570 (A0A4S8K0G5), C4D60_Mb08t08440 (A0A4S8K2B3)
  L-aspartate + ATP = 4-phospho-L-aspartate + ADP [RHEA:23776]
Step 1 of 3: aspartate kinase (EC 2.7.2.4); homoserine dehydrogenase (EC 1.1.1.3). Genes: C4D60_Mb05t01690 (A0A4S8JSZ8)
  L-aspartate + ATP = 4-phospho-L-aspartate + ADP [RHEA:23776]
  L-homoserine + NAD(+) = L-aspartate 4-semialdehyde + NADH + H(+) [RHEA:15757]
  L-homoserine + NADP(+) = L-aspartate 4-semialdehyde + NADPH + H(+) [RHEA:15761]
Step 2 of 3: aspartate-semialdehyde dehydrogenase (EC 1.2.1.11). Genes: C4D60_Mb10t12180 (A0A4S8IWL9)
  L-aspartate 4-semialdehyde + phosphate + NADP(+) = 4-phospho-L-aspartate + NADPH + H(+) [RHEA:24284]

Sub-pathway: L-methionine from L-homocysteine (MetE route)
Step 1 of 1: 5-methyltetrahydropteroyltriglutamate--homocysteine S-methyltransferase (EC 2.1.1.14). Genes: C4D60_Mb07t27070 (A0A4S8JIB7), C4D60_Mb05t02610 (A0A4S8JT77), C4D60_Mb04t28630 (A0A4S8KFG9), C4D60_Mb04t29880 (A0A4S8KFS7)
  5-methyltetrahydropteroyltri-L-glutamate + L-homocysteine = tetrahydropteroyltri-L-glutamate + L-methionine [RHEA:21196]

Not placed at a step:
Other members. Genes: C4D60_Mb04t35200 (A0A4S8KH54), C4D60_Mb08t08670 (A0A4V4H8T4)
